Dimethylallyl diphosphate biosynthesis in Humibacillus xanthopallidus

Class: Isoprenoid biosynthesis. Proteins placed by automatic annotation (unreviewed entries).

Sub-pathway: dimethylallyl diphosphate from (2E)-4-hydroxy-3-methylbutenyl diphosphate
Step 1 of 1: 4-hydroxy-3-methylbut-2-enyl diphosphate reductase (EC 1.17.7.4). Genes: ispH (FBY41_2172, A0A543HV34)
  isopentenyl diphosphate + 2 oxidized [2Fe-2S]-[ferredoxin] + H2O = (2E)-4-hydroxy-3-methylbut-2-enyl diphosphate + 2 reduced [2Fe-2S]-[ferredoxin] + 2 H(+) [RHEA:24488]
  dimethylallyl diphosphate + 2 oxidized [2Fe-2S]-[ferredoxin] + H2O = (2E)-4-hydroxy-3-methylbut-2-enyl diphosphate + 2 reduced [2Fe-2S]-[ferredoxin] + 2 H(+) [RHEA:24825]

Sub-pathway: dimethylallyl diphosphate from isopentenyl diphosphate
Step 1 of 1: isopentenyl-diphosphate Delta-isomerase (EC 5.3.3.2). Genes: idi (FBY41_2046, A0A543HUI0)
  isopentenyl diphosphate = dimethylallyl diphosphate [RHEA:23284]
